Glycolysis / Gluconeogenesis in Halovivax ruber (strain DSM 18193 / JCM 13892 / XH-70)
Subsystem of Path2Models BMID000000142256, a genome-scale metabolic model of Halovivax ruber (strain DSM 18193 / JCM 13892 / XH-70). It holds 32 reactions and 38 genes.
The model assigns no subsystems; reactions are grouped by the KEGG pathway of their KEGG reaction, so a group may be only a fragment of its pathway. Arrows are two-way because the pipeline did not curate directions.

- D-fructofuranose 1,6-bisphosphate(4-) <-> D-glyceraldehyde 3-phosphate + glycerone phosphate in the intracellular. D-fructose-1,6-bisphosphate D-glyceraldehyde-3-phosphate-lyase (glycerone-phosphate-forming) (EC 4.1.2.13), encoded by HALRU_RS03420 or HALRU_RS11185. KEGG R01068, R01070.
- glycerone phosphate <-> D-glyceraldehyde 3-phosphate in the intracellular. D-glyceraldehyde-3-phosphate aldose-ketose-isomerase (EC 5.3.1.1), encoded by tpiA. KEGG R01015.
- H(+) + NADH(2-) + 3-phosphonato-D-glyceroyl phosphate(4-) <-> D-glyceraldehyde 3-phosphate + NAD(+) + phosphate in the intracellular. D-glyceraldehyde-3-phosphate:NAD+ oxidoreductase (phosphorylating) (EC 1.2.1.12, 1.2.1.13, 1.2.1.59), encoded by HALRU_RS02145 or gap. KEGG R01061.
- H(+) + 3-phosphonato-D-glyceroyl phosphate(4-) + NADPH <-> NADP(+) + D-glyceraldehyde 3-phosphate + phosphate in the intracellular. D-glyceraldehyde-3-phosphate:NADP+ oxidoreductase (phosphorylating) (EC 1.2.1.13, 1.2.1.59), encoded by HALRU_RS02145 or gap. KEGG R01063.
- H(+) + NADH(2-) + Enzyme N6-(lipoyl)lysine <-> dihydrolipoylprotein + NAD(+) in the intracellular. enzyme N6-(dihydrolipoyl)lysine:NAD+ oxidoreductase (EC 1.8.1.4), encoded by lpdA or HALRU_RS14200 or HALRU_RS05035 or HALRU_RS05040 or HALRU_RS08745 or HALRU_RS08750 or pdhA or HALRU_RS00800 or HALRU_RS00805 or pdhA. KEGG R07618.
- dihydrolipoylprotein + acetyl-CoA(4-) <-> CoA + [Dihydrolipoyllysine-residue acetyltransferase] S-acetyldihydrolipoyllysine in the intracellular. acetyl-CoA:enzyme N6-(dihydrolipoyl)lysine S-acetyltransferase (EC 2.3.1.12), encoded by HALRU_RS00805 or pdhA or HALRU_RS00800 or lpdA or HALRU_RS14200 or pdhA. KEGG R02569.
- H(+) + [Dihydrolipoyllysine-residue acetyltransferase] S-acetyldihydrolipoyllysine + Thiamine diphosphate <-> 2-Hydroxyethyl-ThPP + Enzyme N6-(lipoyl)lysine in the intracellular. R03270 (EC 1.2.4.1), encoded by pdhA or HALRU_RS00800 or pdhA or HALRU_RS00805 or lpdA or HALRU_RS14200. KEGG R03270.
- H(+) + H(+) + pyruvate + Thiamine diphosphate <-> CO(2) + 2-Hydroxyethyl-ThPP in the intracellular. pyruvate:thiamin diphosphate acetaldehydetransferase (decarboxylating) (EC 1.2.4.1, 2.2.1.6, 4.1.1.1), encoded by pdhA or HALRU_RS00800 or pdhA or HALRU_RS00090 or HALRU_RS04285 or HALRU_RS08090 or ilvB or ilvN or HALRU_RS14785 or HALRU_RS00805 or lpdA or HALRU_RS14200. KEGG R00014.
- CO(2) + ADP + phosphoenolpyruvate <-> ATP + oxaloacetate in the intracellular. ATP:oxaloacetate carboxy-lyase (transphosphorylating;phosphoenolpyruvate-forming) (EC 4.1.1.49), encoded by HALRU_RS06790. KEGG R00341.
- H(+) + oxaloacetate + GTP <-> CO(2) + GDP(2-) + phosphoenolpyruvate in the intracellular. GTP:oxaloacetate carboxy-lyase (adding GTP;phosphoenolpyruvate-forming) (EC 4.1.1.32), encoded by HALRU_RS06790. KEGG R00431.
- H(+) + CO(2) + reduced ferredoxin + acetyl-CoA(4-) <-> CoA + oxidized ferredoxin + pyruvate in the intracellular. pyruvate:ferredoxin 2-oxidoreductase (CoA-acetylating) (EC 1.2.7.-, 1.2.7.1), encoded by pdhA or HALRU_RS00800 or HALRU_RS00805 or lpdA or HALRU_RS14200 or pdhA. KEGG R01196.
- pyruvate + ATP <-> H(+) + ADP + phosphoenolpyruvate in the intracellular. ATP:pyruvate 2-O-phosphotransferase (EC 2.7.1.40), encoded by pyk or ndk or ppsA or ppsA. KEGG R00200.
- H2O + phosphoenolpyruvate <-> 2-phospho-D-glycerate in the intracellular. 2-phospho-D-glycerate hydro-lyase (phosphoenolpyruvate-forming) (EC 4.2.1.11), encoded by eno. KEGG R00658.
- 3-phospho-D-glycerate <-> 2-phospho-D-glycerate in the intracellular. 2-Phospho-D-glycerate 2,3-phosphomutase (EC 5.4.2.1, 5.4.2.4), encoded by gpmI or HALRU_RS06855. KEGG R01518.
- H(+) + CO(2) + phosphoenolpyruvate + IDP <-> ITP(3-) + oxaloacetate in the intracellular. ITP:oxaloacetate carboxy-lyase (adding ITP; phosphoenolpyruvate-forming) (EC 4.1.1.32, 4.1.1.49), encoded by HALRU_RS06790. KEGG R00726.
- H2O + D-fructofuranose 1,6-bisphosphate(4-) <-> beta-D-fructofuranose 6-phosphate(2-) + phosphate in the intracellular. D-Fructose-1,6-bisphosphate 1-phosphohydrolase (EC 3.1.3.11), encoded by HALRU_RS03425 or HALRU_RS03445 or HALRU_RS14375. KEGG R00762, R04780.
- beta-D-fructofuranose 6-phosphate(2-) <-> alpha-D-glucose 6-phosphate(2-) in the intracellular. alpha-D-Glucose 6-phosphate ketol-isomerase (EC 5.3.1.9), encoded by HALRU_RS00435. KEGG R02740.
- alpha-D-glucose 6-phosphate(2-) <-> alpha-D-glucose 1-phosphate(2-) in the intracellular. alpha-D-Glucose 1-phosphate 1,6-phosphomutase (EC 5.4.2.10, 5.4.2.2, 5.4.2.5, 5.4.2.6, 5.4.2.8), encoded by glmM. KEGG R00959.
- alpha-D-glucose 6-phosphate(2-) <-> beta-D-glucose 6-phosphate(2-) in the intracellular. alpha-D-Glucose 6-phosphate ketol-isomerase (EC 5.1.3.15, 5.3.1.9), encoded by HALRU_RS00435. KEGG R02739.
- beta-D-fructofuranose 6-phosphate(2-) <-> beta-D-glucose 6-phosphate(2-) in the intracellular. D-glucose-6-phosphate aldose-ketose-isomerase (EC 5.3.1.9), encoded by HALRU_RS00435. KEGG R00771, R03321.
- H(+) + beta-D-glucose 6-phosphate(2-) + ADP <-> beta-D-glucose + ATP in the intracellular. ATP:beta-D-glucose 6-phosphotransferase (EC 2.7.1.1, 2.7.1.2), encoded by HALRU_RS11760 or HALRU_RS03445 or HALRU_RS14375. KEGG R01600.
- H(+) + AMP + beta-D-glucose 6-phosphate(2-) <-> beta-D-glucose + ADP in the intracellular. ADP:D-glucose 6-phosphotransferase (EC 2.7.1.147), encoded by HALRU_RS03445 or HALRU_RS14375 or HALRU_RS11760. KEGG R09086.
- beta-D-glucose + an oligophosphate <-> an oligophosphate + beta-D-glucose 6-phosphate(2-) in the intracellular. Polyphosphate:D-glucose 6-phosphotransferase (EC 2.7.1.63), encoded by HALRU_RS03445 or HALRU_RS11760 or HALRU_RS14375. KEGG R02187.
- an oligophosphate + alpha-D-glucose <-> an oligophosphate + alpha-D-glucose 6-phosphate(2-) in the intracellular. Polyphosphate:D-glucose 6-phosphotransferase (EC 2.7.1.63), encoded by HALRU_RS03445 or HALRU_RS11760 or HALRU_RS14375. KEGG R02189.
- H(+) + alpha-D-glucose 6-phosphate(2-) + ADP <-> ATP + alpha-D-glucose in the intracellular. ATP:alpha-D-glucose 6-phosphotransferase (EC 2.7.1.1, 2.7.1.2), encoded by HALRU_RS11760 or HALRU_RS03445 or HALRU_RS14375. KEGG R01786.
- H(+) + AMP + alpha-D-glucose 6-phosphate(2-) <-> ADP + alpha-D-glucose in the intracellular. ADP:D-glucose 6-phosphotransferase (EC 2.7.1.147), encoded by HALRU_RS03445 or HALRU_RS14375 or HALRU_RS11760. KEGG R09085.
- H2O + alpha-D-glucose 6-phosphate(2-) <-> phosphate + alpha-D-glucose in the intracellular. alpha-D-Glucose 6-phosphate phosphohydrolase (EC 3.1.3.9), encoded by HALRU_RS03445 or HALRU_RS11760 or HALRU_RS14375. KEGG R01788.
- H(+) + AMP + D-fructofuranose 1,6-bisphosphate(4-) <-> ADP + beta-D-fructofuranose 6-phosphate(2-) in the intracellular. ADP:D-fructose-6-phosphate 1-phosphotransferase (EC 2.7.1.146), encoded by HALRU_RS03445 or HALRU_RS14375 or HALRU_RS03425. KEGG R05805, R09084.
- H(+) + D-fructofuranose 1,6-bisphosphate(4-) + ADP <-> ATP + beta-D-fructofuranose 6-phosphate(2-) in the intracellular. ATP:D-fructose-6-phosphate 1-phosphotransferase (EC 2.7.1.11), encoded by HALRU_RS03425 or HALRU_RS03445 or HALRU_RS14375. KEGG R00756, R04779.
- 3-phosphonato-D-glyceroyl phosphate(4-) + ADP <-> 3-phospho-D-glycerate + ATP in the intracellular. ATP:3-phospho-D-glycerate 1-phosphotransferase (EC 2.7.2.3), encoded by HALRU_RS06400 or HALRU_RS07545. KEGG R01512.
- diphosphate(3-) + AMP + acetyl-CoA(4-) <-> CoA + acetate + ATP in the intracellular. Acetate:CoA ligase (AMP-forming) (EC 6.2.1.1), encoded by acs or HALRU_RS04065 or HALRU_RS08780. KEGG R00235.
- CoA + acetate + ATP <-> acetyl-CoA(4-) + ADP + phosphate in the intracellular. Acetate:CoA ligase (ADP-forming) (EC 6.2.1.13), encoded by acs or HALRU_RS04065 or HALRU_RS08780. KEGG R00229.

Genes: HALRU_RS03420, HALRU_RS11185, pdhA, HALRU_RS00800, HALRU_RS00090, HALRU_RS04285, HALRU_RS08090, ilvB, ilvN, HALRU_RS14785, HALRU_RS00805, lpdA, HALRU_RS14200, pyk, ndk, ppsA, eno, gpmI, HALRU_RS06855, tpiA, HALRU_RS03425, HALRU_RS03445, HALRU_RS14375, HALRU_RS00435, glmM, HALRU_RS11760, HALRU_RS05035, HALRU_RS05040, HALRU_RS08745, HALRU_RS08750, HALRU_RS06400, HALRU_RS07545, HALRU_RS06790, HALRU_RS02145, gap, acs, HALRU_RS04065, HALRU_RS08780